Organism: Diceros bicornis minor. Proteins placed by automatic annotation (unreviewed entries).

Member: phosphatidylinositol-4,5-bisphosphate 3-kinase (EC 2.7.1.153). Genes: HPG69_013427 (A0A7J7E8U4), HPG69_013079 (A0A7J7F1L6), HPG69_007063 (A0A7J7F3C8)
  a 1,2-diacyl-sn-glycero-3-phospho-(1D-myo-inositol-4,5-bisphosphate) + ATP = a 1,2-diacyl-sn-glycero-3-phospho-(1D-myo-inositol-3,4,5-trisphosphate) + ADP + H(+) [RHEA:21292]
Member: phosphatidylinositol-4,5-bisphosphate 3-kinase (EC 2.7.1.153); phosphatidylinositol 3-kinase (EC 2.7.1.137). Genes: HPG69_006953 (A0A7J7ENL4)
  a 1,2-diacyl-sn-glycero-3-phospho-(1D-myo-inositol-4,5-bisphosphate) + ATP = a 1,2-diacyl-sn-glycero-3-phospho-(1D-myo-inositol-3,4,5-trisphosphate) + ADP + H(+) [RHEA:21292]
  a 1,2-diacyl-sn-glycero-3-phospho-(1D-myo-inositol) + ATP = a 1,2-diacyl-sn-glycero-3-phospho-(1D-myo-inositol-3-phosphate) + ADP + H(+) [RHEA:12709]
  1-octadecanoyl-2-(5Z,8Z,11Z,14Z)-eicosatetraenoyl-sn-glycero-3-phospho-1D-myo-inositol 4,5-bisphosphate + ATP = 1-octadecanoyl-2-(5Z,8Z,11Z,14Z-eicosatetraenoyl)-sn-glycero-3-phospho-(1D-myo-inositol 3,4,5-triphosphate) + ADP + H(+) [RHEA:43396]

Pathway: phosphatidylinositol phosphate biosynthesis (phospholipid metabolism) in Diceros bicornis minor.
